Biosynthesis of unsaturated fatty acids - Picosynechococcus sp. PCC 7002
KEGG pathway syp01040
Organism: Picosynechococcus sp. PCC 7002 (Prokaryotes > Bacteria > Cyanobacteriota > Picosynechococcus)
Genes are placed on KEGG's reference pathway by orthology. The organism may not use every step.
Class: Metabolism > Lipid metabolism

## Reactions
  Stearoyl-CoA => Oleoyl-CoA. Stearoyl-CoA + 2 Ferrocytochrome b5 + Oxygen + 2 H+ <=> Oleoyl-CoA + 2 Ferricytochrome b5 + 2 H2O (R02222, EC 1.14.19.1). Catalysed by stearoyl-CoA desaturase (Delta-9 desaturase): desE (SYNPCC7002_A2833).
  Palmitoyl-CoA => Palmitoleoyl-CoA. Palmitoyl-CoA + 2 Ferrocytochrome b5 + Oxygen + 2 H+ <=> Palmitoleoyl-CoA + 2 Ferricytochrome b5 + 2 H2O (R12173, EC 1.14.19.1). Catalysed by stearoyl-CoA desaturase (Delta-9 desaturase): desE.
